EMBL GEMs Prevotella stercorea DSM 18206: Citric Acid Cycle
Organism: Prevotella stercorea DSM 18206
11 reactions and 8 genes.
The model file names no subsystems; reactions are grouped by the subsystem or pathway that their identifiers have in BiGG, VMH, KEGG or MetaCyc, so a group may be only a fragment of its pathway.

- Citrate <-> Isocitrate in the cytosol. Aconitase (EC 4.2.1.3), encoded by HMPREF0673_RS03685 [WP_007898229_1].
- Cis-Aconitate + H2O <-> Isocitrate in the cytosol. Aconitase (half-reaction B, Isocitrate hydro-lyase) (EC 4.2.1.3), encoded by HMPREF0673_RS03685 [WP_007898229_1].
- Isocitrate + Nicotinamide adenine dinucleotide phosphate <-> 2-Oxoglutarate + CO2 + Nicotinamide adenine dinucleotide phosphate - reduced in the cytosol. Isocitrate dehydrogenase (NADP) (EC 1.1.1.42), encoded by HMPREF0673_RS03680 [WP_007898226_1].
- 2-Oxoglutarate + H+ -> CO2 + Succinic semialdehyde in the cytosol. 2 oxoglutarate decarboxylase (EC 4.1.1.71), encoded by menD [WP_007898622_1].
- Citrate <-> Cis-Aconitate + H2O in the cytosol. Aconitase (half-reaction A, Citrate hydro-lyase) (EC 4.2.1.3), encoded by HMPREF0673_RS03685 [WP_007898229_1].
- Coenzyme A + S Succinyldihydrolipoamide -> Succinyl-CoA + Dihydrolipoamide in the cytosol. Oxoglutarate dehydrogenase (dihydrolipoamide S-succinyltransferase) (EC 2.3.1.61), no gene assigned.
- ATP + Coenzyme A + Succinate <-> ADP + Phosphate + Succinyl-CoA in the cytosol. Succinyl-CoA synthetase (ADP-forming) (EC 6.2.1.5), no gene assigned.
- Citrate -> Acetate + Oxaloacetate in the cytosol. Citrate lyase (EC 4.1.3.6), encoded by citF [WP_007898236_1] and citD [WP_007898241_1] and citE [WP_022157586_1].
- L-Malate + Nicotinamide adenine dinucleotide <-> H+ + Nicotinamide adenine dinucleotide - reduced + Oxaloacetate in the cytosol. Malate dehydrogenase (EC 1.1.1.37), encoded by HMPREF0673_RS10685 [WP_007902163_1].
- 2-Demethylmenaquinol 8 + Fumarate -> 2-Demethylmenaquinone 8 + Succinate in the cytosol. Fumarate reductase (EC 1.3.99.1), no gene assigned.
- Fumarate + H2O <-> L-Malate in the cytosol. Fumarase (EC 4.2.1.2), encoded by HMPREF0673_RS00190 [WP_007896670_1].